TRNA-queuosine biosynthesis in Gimesia alba

Class: tRNA modification. Proteins placed by automatic annotation (unreviewed entries).

Member: preQ1 synthase (EC 1.7.1.13). Genes: queF (Pan241w_29220, A0A517RG24)
  7-aminomethyl-7-carbaguanine + 2 NADP(+) = 7-cyano-7-carbaguanine + 2 NADPH + 3 H(+) [RHEA:13409]
Member: tRNA-guanosine(34) preQ1 transglycosylase (EC 2.4.2.29). Genes: tgt (Pan241w_25600, A0A517RF26)
  7-aminomethyl-7-carbaguanine + guanosine(34) in tRNA = 7-aminomethyl-7-carbaguanosine(34) in tRNA + guanine [RHEA:24104]
Member: S-adenosylmethionine:tRNA ribosyltransferase-isomerase (EC 2.4.99.17). Genes: queA (Pan241w_21530, A0A517RDW5)
  7-aminomethyl-7-carbaguanosine(34) in tRNA + S-adenosyl-L-methionine = epoxyqueuosine(34) in tRNA + adenine + L-methionine + 2 H(+) [RHEA:32155]
